AGORA2 Streptococcus thermophilus ND03: Arginine and proline metabolism
Organism: Streptococcus thermophilus ND03
23 reactions and 31 genes.

1. 5-deoxyadenosine nuclosidase
   5-Deoxyadenosine + H2O => 5-deoxyribose + Adenine  (cytosol)

2. acetylglutamate kinase, EC 2.7.2.8
   N-acetyl-L-glutamate(2-) + ATP => N-acetyl-L-gamma-glutamyl phosphate(3-) + ADP  (cytosol)
   Genes: 767463.3.496_19_1.peg

3. N-acetylornithine carbamoyltransferase, EC 2.1.3.9
   N(2)-acetyl-L-ornithine + Carbamoyl phosphate => N-Acetyl-L-citrulline + phosphate  (cytosol)
   Genes: STND_RS01650 or WP_014607966.1

4. acetylornithine transaminase, EC 2.6.1.11
   N(2)-acetyl-L-ornithine + 2-Oxoglutarate <=> 2-acetamido-5-oxopentanoate + L-glutamate  (cytosol)
   Genes: 767463.3.495_7.peg

5. glutamate 5-kinase, EC 2.7.2.11
   ATP + L-glutamate => ADP + L-Glutamate 5-phosphate  (cytosol)
   Genes: 767463.3.1741.peg

6. Glutamate-5-semialdehyde dehydrogenase, reversible, EC 1.2.1.41
   L-Glutamate 5-phosphate + H+ + NADPH <=> L-Glutamate 5-semialdehyde + NADP+ + phosphate  (cytosol)
   Genes: 767463.3.1740.peg

7. Adenosylmethionine Decarboxylase, EC 4.1.1.50
   S-Adenosyl-L-methionine + H+ => S-Adenosylmethioninamine + CO2  (cytosol)

8. amidase, EC 3.5.1.4
   4-Guanidinobutanamide + H2O => 4-Guanidinobutanoate + Ammonium  (cytosol)
   Genes: STND_RS02430

9. amidase, EC 3.5.1.4
   H2O + 2-Phenylacetamide => Ammonium + phenylacetate  (cytosol)
   Genes: STND_RS02430

10. amidase, EC 3.5.1.4
   Acetamide + H2O => Acetate + Ammonium  (cytosol)
   Genes: STND_RS02430

11. amidase, EC 3.5.1.4
   Acrylamide + H2O => acrylate + Ammonium  (cytosol)
   Genes: STND_RS02430

12. arginine decarboxylase, EC 4.1.1.19
   L-arginine + H+ => agmatinium(2+) + CO2  (cytosol)

13. agmatinase, EC 3.5.3.11
   agmatinium(2+) + H2O => Putrescine + Urea  (cytosol)
   Genes: H0506_RS04455 [WP_011225905.1]

14. Spermidine:putrescine 4-aminobutyltransferase
   Putrescine + Spermidine <=> trimethylenediaminium + Homospermidine  (cytosol)
   Genes: (STND_RS01845 or H0506_RS01835 [WP_002946733.1]) or WP_024704104.1

15. Putrescine:putrescine 4-aminobutyltransferase (ammonia-forming)
   2 Putrescine <=> Homospermidine + Ammonium  (cytosol)
   Genes: STND_RS01845 or H0506_RS01835 [WP_002946733.1]

16. urease, EC 3.5.1.5
   H2O + 2 H+ + Urea => CO2 + 2 Ammonium  (cytosol)
   Genes: (STND_RS01530 and STND_RS01535 and STND_RS01525) or ((STND_RS01540 or ureE [WP_002949549.1]) and (H0506_RS01540 [WP_002946398.1] or STND_RS01545) and (STND_RS01555 or WP_014607955.1) and (ureG [WP_002889928.1] or STND_RS01550))

17. L-Erythro-4-Hydroxyglutamate:2-Oxoglutarate Aminotransferase, EC 2.6.1.1
   2-Oxoglutarate + erythro-4-hydroxy-L-glutamate(1-) => 4-hydroxy-2-oxoglutarate(2-) + L-glutamate  (cytosol)
   Genes: STND_RS07065 or STND_RS04110 or WP_004197254.1

18. gamma-glutamyl-gamma aminobutyric acid dehydrogenase, EC 1.2.1.-
   gamma-glutamyl-gamma-butyraldehyde + H2O + NADP+ <=> gamma-glutamyl-gamma aminobutyric acid + 2 H+ + NADPH  (cytosol)
   Genes: STND_RS06220 or WP_014608459.1

19. Gamma-glutamyl-gamma aminobutyric acid dehydrogenase, NAD, EC 1.2.1.-
   gamma-glutamyl-gamma-butyraldehyde + H2O + NAD+ <=> gamma-glutamyl-gamma aminobutyric acid + 2 H+ + NADH  (cytosol)
   Genes: STND_RS06220 or WP_014608459.1

20. S-Adenosyl-L-methionine:[myelin-basic-protein]-arginine N-omega methyltransferase
   S-Adenosyl-L-methionine + [Myeline basic protein] L-arginine <=> S-Adenosyl-L-homocysteine + H+ + [Myeline basic protein] N(omega)-methyl-L-arginine  (cytosol)
   Genes: WP_024010109.1

21. methylthioadenosine nucleosidase, EC 3.2.2.16
   5-Methylthioadenosine + H2O => 5-Methylthio-D-ribose + Adenine  (cytosol)
   Genes: STND_RS02930 and STND_RS02930

22. L-ProlineNADP+ 5-oxidoreductase, EC 1.5.1.2
   NADP+ + L-proline <=> 1-Pyrroline-5-carboxylate + 2 H+ + NADPH  (cytosol)
   Genes: STND_RS08795 or proC [WP_011226616.1]

23. L-ProlineNAD+ 5-Oxidoreductase, EC 1.5.1.2, 1.5.99.8
   NAD+ + L-proline => 1-Pyrroline-5-carboxylate + 2 H+ + NADH  (cytosol)
   Genes: STND_RS08795 or proC [WP_011226616.1]

Genes: 767463.3.496_19_1.peg, STND_RS01650, WP_014607966.1, 767463.3.495_7.peg, H0506_RS04455, STND_RS02430, STND_RS07065, STND_RS04110, WP_004197254.1, 767463.3.1740.peg, STND_RS06220, WP_014608459.1, 767463.3.1741.peg, WP_024010109.1, STND_RS02930, STND_RS08795, proC, STND_RS01845, H0506_RS01835, WP_024704104.1, STND_RS01530, STND_RS01535, STND_RS01525, STND_RS01540, ureE, H0506_RS01540, STND_RS01545, STND_RS01555, WP_014607955.1, ureG, STND_RS01550